Pathway: Sphingolipid metabolism - Pseudalgibacter alginicilyticus
KEGG pathway ahz00600
Organism: Pseudalgibacter alginicilyticus (Prokaryotes > Bacteria > Bacteroidota > Pseudalgibacter)
Projected from a reference pathway through KEGG orthologs, so not all of it need apply to this organism.
Class: Metabolism > Lipid metabolism

[Reactions]
* 3-Dehydrosphinganine => Sphinganine. Sphinganine + NADP+ <=> 3-Dehydrosphinganine + NADPH + H+ (R02978, EC 1.1.1.102). Catalysed by 3-dehydrosphinganine reductase: APS56_01060.
* Sulfatide => Galactosylceramide. Sulfatide + H2O <=> Galactosylceramide + Sulfate (R04856, EC 3.1.6.1). Catalysed by arylsulfatase: APS56_09935.
* Glucosylceramide => N-Acylsphingosine. Glucosylceramide + H2O <=> D-Glucose + N-Acylsphingosine (R01498, EC 3.2.1.45). Catalysed by glucosylceramidase: APS56_02975, APS56_03020, APS56_05930.
* Lactosylceramide => Glucosylceramide. Lactosylceramide + H2O <=> Glucosylceramide + D-Galactose (R03355, EC 3.2.1.23). Catalysed by beta-galactosidase: APS56_09865, APS56_11330, APS56_13755, APS56_13760, APS56_15540, APS56_15545.
* Gangliotriaosylceramide-II3 sulfate => Lactosylceramide sulfate. Gangliotriaosylceramide-II3 sulfate + H2O <=> Lactosylceramide sulfate + N-Acetyl-D-galactosamine (R12963, EC 3.2.1.52). Catalysed by hexosaminidase: APS56_02930, APS56_02965, APS56_03055.
* Globoside => alpha-D-Galactosyl-(1->4)-beta-D-galactosyl-(1->4)-beta-D-glucosyl-(1<->1)-ceramide. alpha-D-Galactosyl-(1->4)-beta-D-galactosyl-(1->4)-beta-D-glucosyl-(1<->1)-ceramide + N-Acetyl-D-galactosamine <=> Globoside + H2O (R04184, EC 3.2.1.52). Catalysed by hexosaminidase: APS56_02930, APS56_02965, APS56_03055.
* N-Acetyl-D-galactosaminyl-(N-acetylneuraminyl)-D-galactosyl-D-glucosylceramide => GM3. N-Acetyl-D-galactosaminyl-(N-acetylneuraminyl)-D-galactosyl-D-glucosylceramide + H2O <=> GM3 + N-Acetyl-D-galactosamine (R04586, EC 3.2.1.52). Catalysed by hexosaminidase: APS56_02930, APS56_02965, APS56_03055.
* GA2 => Lactosylceramide. GA2 + H2O <=> Lactosylceramide + N-Acetyl-D-galactosamine (R03492, EC 3.2.1.52). Catalysed by hexosaminidase: APS56_02930, APS56_02965, APS56_03055.
* D-Glucosylsphingosine => Sphingosine. D-Glucosylsphingosine + H2O <=> D-Glucose + Sphingosine (R13178, EC 3.2.1.45). Catalysed by glucosylceramidase: APS56_02975, APS56_03020, APS56_05930.
